MapMan bin: Protein biosynthesis > ribosome biogenesis > rRNA biosynthesis > post-transcriptional rRNA modification > methylation > C/D small nucleolar ribonucleoprotein (snoRNP) rRNA methylation complex > snoRNP scaffold component Nop56
Species: Davidia involucrata
Database: MapMan bin assignment (PLAZA 5.0)
Identifier: 17.1.1.2.1.5.2
Parent bin: Protein biosynthesis > ribosome biogenesis > rRNA biosynthesis > post-transcriptional rRNA modification > methylation > C/D small nucleolar ribonucleoprotein (snoRNP) rRNA methylation complex

Genes assigned to this bin (2):
- Dinv04863
- Dinv11152
